Organism: Microbacterium hydrocarbonoxydans. Proteins placed by automatic annotation (unreviewed entries).

Sub-pathway: D-ribose 5-phosphate from beta-D-ribopyranose
Step 1 of 2: D-ribose pyranase (EC 5.4.99.62). Genes: rbsD (SAMN04489807_0703, A0A1H4JAY5)
  beta-D-ribopyranose = beta-D-ribofuranose [RHEA:25432]
Step 2 of 2: ribokinase (EC 2.7.1.15). Genes: rbsK (RS84_00286, A0A0M2HXL6), rbsK (SAMN04489807_0704, A0A1H4JB39)
  D-ribose + ATP = D-ribose 5-phosphate + ADP + H(+) [RHEA:13697]

Pathway: D-ribose degradation (carbohydrate metabolism) in Microbacterium hydrocarbonoxydans.
